IMP biosynthesis via salvage pathway in Endozoicomonas montiporae

Class: Purine metabolism. Proteins placed by automatic annotation (unreviewed entries).

Sub-pathway: IMP from inosine
Step 1 of 1: inosine kinase (EC 2.7.1.73). Genes: gsk (GZ77_06525, A0A081NCD4)
  inosine + ATP = IMP + ADP + H(+) [RHEA:21140]
  guanosine + ATP = GMP + ADP + H(+) [RHEA:27710]
